Organism: Halorarum halophilum. Proteins placed by automatic annotation (unreviewed entries).

Member: GTP cyclohydrolase IV (EC 3.5.4.39). Genes: mptA (HUG10_01260, A0A7D5GDL1)
  GTP + H2O = 7,8-dihydroneopterin 2',3'-cyclic phosphate + formate + diphosphate + H(+) [RHEA:25860]
Member: beta-ribofuranosylphenol 5'-phosphate synthase (EC 2.4.2.54). Genes: HUG10_10075 (A0A7D5KX86)
  5-phospho-alpha-D-ribose 1-diphosphate + 4-hydroxybenzoate + H(+) = 4-(beta-D-ribofuranosyl)phenol 5'-phosphate + CO2 + diphosphate [RHEA:48556]

Pathway: 5,6,7,8-tetrahydromethanopterin biosynthesis (cofactor biosynthesis) in Halorarum halophilum.
